Organism: Jejuibacter calystegiae. Proteins placed by automatic annotation (unreviewed entries).

Sub-pathway: phosphatidylethanolamine from CDP-diacylglycerol
Step 2 of 2: phosphatidylserine decarboxylase (EC 4.1.1.65). Genes: psd (FEM41_07810, A0A4P8YFX8)
  a 1,2-diacyl-sn-glycero-3-phospho-L-serine + H(+) = a 1,2-diacyl-sn-glycero-3-phosphoethanolamine + CO2 [RHEA:20828]

Pathway: phosphatidylethanolamine biosynthesis (phospholipid metabolism) in Jejuibacter calystegiae.
